Organism: Vibrio proteolyticus NBRC 13287. Proteins placed by automatic annotation (unreviewed entries).

Sub-pathway: XMP from xanthine
Step 1 of 1: xanthine phosphoribosyltransferase (EC 2.4.2.22); hypoxanthine phosphoribosyltransferase (EC 2.4.2.8). Genes: gpt (VPR01S_10_00860, U3A2J0)
  XMP + diphosphate = xanthine + 5-phospho-alpha-D-ribose 1-diphosphate [RHEA:10800]
  GMP + diphosphate = guanine + 5-phospho-alpha-D-ribose 1-diphosphate [RHEA:25424]
  IMP + diphosphate = hypoxanthine + 5-phospho-alpha-D-ribose 1-diphosphate [RHEA:17973]

Pathway: XMP biosynthesis via salvage pathway (purine metabolism) in Vibrio proteolyticus NBRC 13287.
